Osmoregulated periplasmic glucan (OPG) biosynthesis in Sphingomonas desiccabilis

Class: Glycan metabolism. Proteins placed by automatic annotation (unreviewed entries).

Other members. Genes: EO081_05000 (A0A4Q2IZR9)
